# External stimuli response > gravity

Organism: Tarenaya hassleriana
Source: MapMan bin assignment (PLAZA 5.0)

External stimuli response > gravity > sensing and signalling (31):
- THA.LOC104798692
- THA.LOC104799843
- THA.LOC104800329
- THA.LOC104801635
- THA.LOC104801637
- THA.LOC104801639
- THA.LOC104804714
- THA.LOC104806299
- THA.LOC104806659
- THA.LOC104806852
- THA.LOC104806910
- THA.LOC104807632
- THA.LOC104807655
- THA.LOC104808059
- THA.LOC104808895
- THA.LOC104809200
- THA.LOC104812257
- THA.LOC104813703
- THA.LOC104814044
- THA.LOC104816114
- THA.LOC104816116
- THA.LOC104816121
- THA.LOC104816301
- THA.LOC104819881
- THA.LOC104821129
- THA.LOC104821920
- THA.LOC104822954
- THA.LOC104824927
- THA.LOC104825488
- THA.LOC104825628
- THA.LOC104826993

Identifier: 26.3
Parent bin: External stimuli response
Child terms with annotated genes: External stimuli response > gravity > sensing and signalling (31)
